Glycolysis in Stackebrandtia nassauensis DSM 44728

Class: Carbohydrate degradation. Proteins placed by automatic annotation (unreviewed entries).

Sub-pathway: D-glyceraldehyde 3-phosphate and glycerone phosphate from D-glucose
Step 3 of 4: diphosphate--fructose-6-phosphate 1-phosphotransferase (EC 2.7.1.90). Genes: pfp (Snas_5050, D3QAP1)
  beta-D-fructose 6-phosphate + diphosphate = beta-D-fructose 1,6-bisphosphate + phosphate + H(+) [RHEA:13613]
Step 4 of 4: fructose-bisphosphate aldolase (EC 4.1.2.13). Genes: Snas_0244 (D3Q2Z2)
  beta-D-fructose 1,6-bisphosphate = D-glyceraldehyde 3-phosphate + dihydroxyacetone phosphate [RHEA:14729]

Sub-pathway: D-glyceraldehyde 3-phosphate from glycerone phosphate
Step 1 of 1: triose-phosphate isomerase (EC 5.3.1.1). Genes: tpiA (Snas_2981, D3Q9H3)
  D-glyceraldehyde 3-phosphate = dihydroxyacetone phosphate [RHEA:18585]

Sub-pathway: pyruvate from D-glyceraldehyde 3-phosphate
Step 2 of 5: phosphoglycerate kinase (EC 2.7.2.3). Genes: pgk (Snas_2980, D3Q9H2)
  (2R)-3-phosphoglycerate + ATP = (2R)-3-phospho-glyceroyl phosphate + ADP [RHEA:14801]
Step 3 of 5: phosphoglycerate mutase (2,3-diphosphoglycerate-dependent) (EC 5.4.2.11); phosphoglycerate mutase (2,3-diphosphoglycerate-independent) (EC 5.4.2.12). Genes: gpmA (Snas_0573, D3Q5Y8)
  (2R)-2-phosphoglycerate = (2R)-3-phosphoglycerate [RHEA:15901]
Step 4 of 5: phosphopyruvate hydratase (EC 4.2.1.11). Genes: eno (Snas_5816, D3PZ17)
  (2R)-2-phosphoglycerate = phosphoenolpyruvate + H2O [RHEA:10164]
Step 5 of 5: pyruvate kinase (EC 2.7.1.40). Genes: Snas_3804 (D3PYM7)
  pyruvate + ATP = phosphoenolpyruvate + ADP + H(+) [RHEA:18157]
